L-lysine degradation via saccharopine pathway in Anoxybacteroides amylolyticum

Class: Amino-acid degradation. Proteins placed by automatic annotation (unreviewed entries).

Sub-pathway: glutaryl-CoA from L-lysine
Step 6 of 6: dihydrolipoyllysine-residue succinyltransferase (EC 2.3.1.61). Genes: sucB (GFC30_1951, A0A160F725)
  N(6)-[(R)-dihydrolipoyl]-L-lysyl-[protein] + succinyl-CoA = N(6)-[(R)-S(8)-succinyldihydrolipoyl]-L-lysyl-[protein] + CoA [RHEA:15213]
